Pyridoxine 5'-phosphate biosynthesis in Wolbachia pipientis

Class: Cofactor biosynthesis. Proteins placed by automatic annotation (unreviewed entries).

Sub-pathway: pyridoxine 5'-phosphate from D-erythrose 4-phosphate
Step 5 of 5: pyridoxine 5'-phosphate synthase (EC 2.6.99.2). Genes: pdxJ (BIY23_03080, A0A1E7QJX2)
  3-amino-2-oxopropyl phosphate + 1-deoxy-D-xylulose 5-phosphate = pyridoxine 5'-phosphate + phosphate + 2 H2O + H(+) [RHEA:15265]
